L-proline biosynthesis in Leishmania orientalis

Class: Amino-acid biosynthesis. Proteins placed by automatic annotation (unreviewed entries).

Sub-pathway: L-glutamate 5-semialdehyde from L-glutamate
Step 2 of 2: glutamate-5-semialdehyde dehydrogenase (EC 1.2.1.41). Genes: LSCM4_03008 (A0A836GUX4)
  L-glutamate 5-semialdehyde + phosphate + NADP(+) = L-glutamyl 5-phosphate + NADPH + H(+) [RHEA:19541]

Sub-pathway: L-proline from L-glutamate 5-semialdehyde
Step 1 of 1: pyrroline-5-carboxylate reductase (EC 1.5.1.2). Genes: LSCM4_08002 (A0A836HX19)
  L-proline + NADP(+) = (S)-1-pyrroline-5-carboxylate + NADPH + 2 H(+) [RHEA:14109]
  L-proline + NAD(+) = (S)-1-pyrroline-5-carboxylate + NADH + 2 H(+) [RHEA:14105]
